Protein lipoylation via endogenous pathway in Sulfurimonas sediminis

Class: Protein modification. Proteins placed by automatic annotation (unreviewed entries).

Sub-pathway: protein N(6)-(lipoyl)lysine from octanoyl-[acyl-carrier-protein]
Step 1 of 2: lipoyl(octanoyl) transferase (EC 2.3.1.181). Genes: lipB (FJR45_02745, A0A7M1AZW6)
  octanoyl-[ACP] + L-lysyl-[protein] = N(6)-octanoyl-L-lysyl-[protein] + holo-[ACP] + H(+) [RHEA:17665]
Step 2 of 2: lipoyl synthase (EC 2.8.1.8). Genes: lipA (FJR45_02750, A0A7M1B4U8)
  [[Fe-S] cluster scaffold protein carrying a second [4Fe-4S](2+) cluster] + N(6)-octanoyl-L-lysyl-[protein] + 2 oxidized [2Fe-2S]-[ferredoxin] + 2 S-adenosyl-L-methionine + 4 H(+) = [[Fe-S] cluster scaffold protein] + N(6)-[(R)-dihydrolipoyl]-L-lysyl-[protein] + 4 Fe(3+) + 2 hydrogen sulfide + 2 5'-deoxyadenosine + 2 L-methionine + 2 reduced [2Fe-2S]-[ferredoxin] [RHEA:16585]
